MapMan bin: Nutrient uptake > transition metal homeostasis > uptake systems > reduction-based strategy > regulatory ubiquitin ligase targeted to IRT1 (IDF1)
Species: Beta vulgaris subsp. vulgaris
Database: MapMan bin assignment (MapMan store resource 534)
Identifier: 25.4.1.1.3
Parent bin: Nutrient uptake > transition metal homeostasis > uptake systems > reduction-based strategy

Genes assigned to this bin (1):
- bv8_192260_mjzp
